# Protein modification > phosphorylation > TKL protein kinase superfamily > protein kinase (LRR-III)

Organism: Triticum aestivum
Source: MapMan bin assignment (PLAZA 5.0)

Genes assigned to this bin (108):
- LOC123043568 (putative kinase-like protein TMKL1)
- LOC123043673 (probable inactive receptor kinase At5g58300)
- LOC123043877 (probable leucine-rich repeat receptor-like protein kinase IMK3)
- LOC123044128 (probable inactive receptor kinase At5g10020)
- LOC123044997 (LRR receptor-like serine/threonine-protein kinase GHR1)
- LOC123045684 (probable inactive receptor kinase RLK902)
- LOC123046412 (probable leucine-rich repeat receptor-like protein kinase IMK3)
- LOC123046603 (receptor protein kinase-like protein ZAR1)
- LOC123047111 (probable inactive receptor kinase At5g67200)
- LOC123051438 (putative kinase-like protein TMKL1)
- LOC123051543 (probable inactive receptor kinase At5g58300)
- LOC123051750 (probable leucine-rich repeat receptor-like protein kinase IMK3)
- LOC123052009 (probable inactive receptor kinase At5g10020)
- LOC123052875 (LRR receptor-like serine/threonine-protein kinase GHR1)
- LOC123053557 (probable inactive receptor kinase RLK902)
- LOC123054034 (receptor protein kinase-like protein ZAR1)
- LOC123054254 (putative kinase-like protein TMKL1)
- LOC123054470 (receptor protein kinase-like protein ZAR1)
- LOC123054923 (probable inactive receptor kinase At5g67200)
- LOC123059919 (probable leucine-rich repeat receptor-like protein kinase At1g68400)
- LOC123060142 (probable inactive receptor kinase At5g58300)
- LOC123060734 (probable inactive receptor kinase At4g23740)
- LOC123062429 (probable inactive receptor kinase At5g58300)
- LOC123062861 (probable inactive receptor kinase At2g26730)
- LOC123068381 (probable leucine-rich repeat receptor-like protein kinase At1g68400)
- LOC123069295 (probable inactive receptor kinase At4g23740)
- LOC123070088 (probable inactive receptor kinase At2g26730)
- LOC123071213 (probable inactive receptor kinase At5g58300)
- LOC123071707 (probable inactive receptor kinase At2g26730)
- LOC123076924 (probable leucine-rich repeat receptor-like protein kinase At1g68400)
- LOC123077814 (probable inactive receptor kinase At4g23740)
- LOC123078539 (probable inactive receptor kinase At2g26730)
- LOC123079568 (probable inactive receptor kinase At5g58300)
- LOC123080052 (probable inactive receptor kinase At2g26730)
- LOC123081969 (pollen receptor-like kinase 3)
- LOC123085137 (probable inactive receptor kinase At1g48480)
- LOC123085615 (probable leucine-rich repeat receptor-like protein kinase IMK3)
- LOC123085720 (probable inactive receptor kinase At5g10020)
- LOC123085777 (probable inactive receptor kinase At5g58300)
- LOC123086317 (probable leucine-rich repeat receptor-like protein kinase IMK3)
- LOC123086882 (receptor protein kinase-like protein ZAR1)
- LOC123087103 (probable inactive receptor kinase At1g48480)
- LOC123090859 (probable inactive receptor kinase At1g48480)
- LOC123091099 (receptor protein kinase-like protein ZAR1)
- LOC123091715 (probable leucine-rich repeat receptor-like protein kinase IMK3)
- LOC123092223 (probable inactive receptor kinase At5g58300)
- LOC123092285 (probable inactive receptor kinase At5g10020)
- LOC123092411 (probable leucine-rich repeat receptor-like protein kinase IMK3)
- LOC123094734 (pollen receptor-like kinase 3)
- LOC123095874 (probable inactive receptor kinase At1g48480)
- LOC123096099 (receptor protein kinase-like protein ZAR1)
- LOC123096697 (probable leucine-rich repeat receptor-like protein kinase IMK3)
- LOC123097558 (probable inactive receptor kinase At5g58300)
- LOC123097621 (probable inactive receptor kinase At5g10020)
- LOC123097738 (probable leucine-rich repeat receptor-like protein kinase IMK3)
- LOC123098205 (probable inactive receptor kinase At1g48480)
- LOC123099825 (pollen receptor-like kinase 3)
- LOC123102077 (probable inactive receptor kinase At2g26730)
- LOC123103285 (probable LRR receptor-like serine/threonine-protein kinase At4g37250)
- LOC123107029 (probable inactive receptor kinase RLK902)
- LOC123110196 (probable inactive receptor kinase At2g26730)
- LOC123111476 (probable LRR receptor-like serine/threonine-protein kinase At4g37250)
- LOC123111915 (probable inactive receptor kinase RLK902)
- LOC123119242 (probable inactive receptor kinase At2g26730)
- LOC123120645 (probable LRR receptor-like serine/threonine-protein kinase At4g37250)
- LOC123121470 (probable inactive receptor kinase RLK902)
- LOC123130487 (pollen receptor-like kinase 5)
- LOC123130834 (receptor protein kinase-like protein ZAR1)
- LOC123133980 (pollen receptor-like kinase 5)
- LOC123137075 (probable inactive receptor kinase At5g58300)
- LOC123137092 (probable inactive receptor kinase At5g58300)
- LOC123137728 (putative kinase-like protein TMKL1)
- LOC123141351 (pollen receptor-like kinase 5)
- LOC123144996 (putative kinase-like protein TMKL1)
- LOC123148011 (putative kinase-like protein TMKL1)
- LOC123149592 (probable LRR receptor-like serine/threonine-protein kinase At4g37250)
- LOC123150733 (leucine-rich repeat receptor-like serine/threonine/tyrosine-protein kinase SOBIR1)
- LOC123151175 (receptor protein kinase-like protein ZAR1)
- LOC123151385 (pollen receptor-like kinase 3)
- LOC123154032 (probable inactive receptor kinase RLK902)
- LOC123154734 (pollen receptor-like kinase 4)
- LOC123156836 (probable LRR receptor-like serine/threonine-protein kinase At4g37250)
- LOC123157380 (receptor protein kinase-like protein ZAR1)
- LOC123159594 (putative kinase-like protein TMKL1)
- LOC123159650 (pollen receptor-like kinase 4)
- LOC123159955 (pollen receptor-like kinase 3)
- LOC123159970 (leucine-rich repeat receptor-like serine/threonine/tyrosine-protein kinase SOBIR1)
- LOC123160888 (probable inactive receptor kinase RLK902)
- LOC123164459 (probable LRR receptor-like serine/threonine-protein kinase At4g37250)
- LOC123165368 (probable inactive receptor kinase RLK902)
- LOC123165412 (receptor protein kinase-like protein ZAR1)
- LOC123166808 (putative kinase-like protein TMKL1)
- LOC123167126 (leucine-rich repeat receptor-like serine/threonine/tyrosine-protein kinase SOBIR1)
- LOC123168343 (pollen receptor-like kinase 4)
- LOC123168757 (pollen receptor-like kinase 3)
- LOC123181848 (receptor protein kinase-like protein ZAR1)
- LOC123182375 (probable inactive receptor kinase At5g58300)
- LOC123187465 (probable inactive receptor kinase At5g58300)
- LOC123187664 (probable leucine-rich repeat receptor-like protein kinase IMK3)
- LOC123187876 (probable inactive receptor kinase At5g10020)
- LOC123188765 (LRR receptor-like serine/threonine-protein kinase GHR1)
- LOC123189450 (probable inactive receptor kinase RLK902)
- LOC123190146 (putative kinase-like protein TMKL1)
- LOC123190334 (receptor protein kinase-like protein ZAR1)
- LOC123190774 (probable inactive receptor kinase At5g67200)
- TraesCS2A03G0186700
- TraesCS6A03G0665600
- TraesCS6A03G0665700

Identifier: 18.4.1.3
Parent bin: Protein modification > phosphorylation > TKL protein kinase superfamily
